Lipopolysaccharide Biosynthesis / Recycling in Neomegalonema perideroedes DSM 15528
Subsystem of EMBL GEMs Neomegalonema perideroedes DSM 15528, a genome-scale metabolic model of Neomegalonema perideroedes DSM 15528. It holds 11 reactions and 9 genes.
The model file names no subsystems; reactions are grouped by the subsystem or pathway that their identifiers have in BiGG, VMH, KEGG or MetaCyc, so a group may be only a fragment of its pathway.

1. 3-deoxy -D-manno-octulosonic -acid 8-phosphate synthase (KDOPS), EC 2.5.1.55
   D-Arabinose 5-phosphate + H2O + Phosphoenolpyruvate → 3-Deoxy-D-manno-octulosonate 8-phosphate + Phosphate  (cytosol)
   Genes: WP_018631535.1

2. 3-deoxy-manno-octulosonate-8-phosphatase (KDOPP), EC 3.1.3.45
   H2O + 3-Deoxy-D-manno-octulosonate 8-phosphate → 3-Deoxy-D-manno-2-octulosonate + Phosphate  (cytosol)

3. 3-deoxy-manno-octulosonate cytidylyltransferase (KDOCT2), EC 2.7.7.38
   CTP + 3-Deoxy-D-manno-2-octulosonate → CMP-3-deoxy-D-manno-octulosonate + Diphosphate  (cytosol)
   Genes: WP_018631391.1

4. 3-deoxy-D-manno-octulosonic acid transferase (MOAT), EC 2.4.99.12
   CMP-3-deoxy-D-manno-octulosonate + 2,3,2'3'-Tetrakis(beta-hydroxymyristoyl)-D-glucosaminyl-1,6-beta-D-glucosamine 1,4'-bisphosphate → CMP + H+ + KDO-lipid IV(A)  (cytosol)
   Genes: WP_018632328.1

5. 3-deoxy-D-manno-octulosonic acid transferase (MOAT2), EC 2.4.99.13
   CMP-3-deoxy-D-manno-octulosonate + KDO-lipid IV(A) → CMP + H+ + KDO(2)-lipid IV(A)  (cytosol)
   Genes: WP_018632328.1

6. UDP-N-acetylglucosamine acyltransferase (UAGAAT), EC 2.3.1.129
   (R)-3-Hydroxytetradecanoyl-[acyl-carrier protein] + UDP-N-acetyl-D-glucosamine ⇌ Acyl carrier protein + UDP-3-O-(3-hydroxytetradecanoyl)-N-acetylglucosamine  (cytosol)
   Genes: WP_018632003.1 or (WP_018632003.1 and WP_018632092.1)

7. UDP-3-O-acetylglucosamine deacetylase (UHGADA), EC 3.5.1.108
   H2O + UDP-3-O-(3-hydroxytetradecanoyl)-N-acetylglucosamine → Acetate + UDP-3-O-(3-hydroxytetradecanoyl)-D-glucosamine  (cytosol)
   Genes: WP_018631518.1

8. UDP-3-O-(3-hydroxymyristoyl)glucosamine acyltransferase (U23GAAT), EC 2.3.1.191
   (R)-3-Hydroxytetradecanoyl-[acyl-carrier protein] + UDP-3-O-(3-hydroxytetradecanoyl)-D-glucosamine → Acyl carrier protein + H+ + UDP-2,3-bis(3-hydroxytetradecanoyl)glucosamine  (cytosol)
   Genes: WP_018632849.1

9. Lipid A disaccaride synthase (LPADSS), EC 2.4.1.182
   2,3-Bis(3-hydroxytetradecanoyl)-beta-D-glucosaminyl 1-phosphate + UDP-2,3-bis(3-hydroxytetradecanoyl)glucosamine → H+ + Lipid A Disaccharide + UDP  (cytosol)
   Genes: WP_083922872.1

10. Tetraacyldisaccharide 4'kinase (TDSK), EC 2.7.1.130
   ATP + Lipid A Disaccharide → ADP + H+ + 2,3,2'3'-Tetrakis(beta-hydroxymyristoyl)-D-glucosaminyl-1,6-beta-D-glucosamine 1,4'-bisphosphate  (cytosol)
   Genes: WP_018631838.1

11. UDP-sugar hydrolase (USHD), EC 3.6.1.54
   H2O + UDP-2,3-bis(3-hydroxytetradecanoyl)glucosamine → 2 H+ + 2,3-Bis(3-hydroxytetradecanoyl)-beta-D-glucosaminyl 1-phosphate + UMP  (cytosol)

Genes: WP_018631391.1, WP_018631535.1, WP_083922872.1, WP_018632328.1, WP_018631838.1, WP_018632849.1, WP_018632003.1, WP_018632092.1, WP_018631518.1